Fatty acid activation in Paenibacillus massiliensis 2301065 DSM 16942
Subsystem of EMBL GEMs Paenibacillus massiliensis 2301065 DSM 16942, a genome-scale metabolic model of Paenibacillus massiliensis 2301065 DSM 16942. It holds 3 reactions and 4 genes.
The model file names no subsystems; reactions are grouped by the subsystem or pathway that their identifiers have in BiGG, VMH, KEGG or MetaCyc, so a group may be only a fragment of its pathway.

1. Fatty acid  CoA ligase  hexadecanoate (FACOAL160), EC 6.2.1.3
   ATP + Coenzyme A + Hexadecanoate (n-C16:0) => AMP + Palmitoyl-CoA (n-C16:0CoA) + Diphosphate  (cytosol)
   Genes: WP_018882936.1 or WP_018883909.1 or WP_081625258.1 or WP_081625351.1

2. Fatty acid  CoA ligase  hexadecenoate (FACOAL161)
   ATP + Coenzyme A + Hexadecenoate (n-C16:1) => AMP + Hexadecenoyl-CoA (n-C16:1CoA) + Diphosphate  (cytosol)
   Genes: WP_018882936.1 or WP_018883909.1 or WP_081625258.1

3. Fatty acid  CoA ligase  octadecenoate (FACOAL181)
   ATP + Coenzyme A + Octadecenoate (n-C18:1) => AMP + Octadecenoyl-CoA (n-C18:1CoA) + Diphosphate  (cytosol)
   Genes: WP_018882936.1 or WP_018883909.1 or WP_081625258.1

Genes: WP_018882936.1, WP_018883909.1, WP_081625258.1, WP_081625351.1